A KEGG organism pathway
Organism: Paenibacillus riograndensis (Prokaryotes > Bacteria > Bacilli > Paenibacillus)
Derived from the reference map by orthology, which does not show that the pathway is active here.

Genes:
- PRIO_1046: beta-mannosidase [K01192; EC 3.2.1.25]
- uidA (PRIO_4996): Beta-glucuronidase [K01195; EC 3.2.1.31]
- PRIO_1977: o-glycosyl hydrolase family 30 [K01201; EC 3.2.1.45]
- PRIO_1347: alpha-L-fucosidase [K01206; EC 3.2.1.51]
- PRIO_1174: hexosaminidase [K12373; EC 3.2.1.52]

The pathway described above: Lysosome - Paenibacillus riograndensis
KEGG pathway pri04142
Class: Cellular Processes > Transport and catabolism

Lysosomes are membrane-delimited organelles in animal cells serving as the cell's main digestive compartment to which all sorts of macromolecules are delivered for degradation. They contain more than 40 hydrolases in an acidic environment (pH of about 5). After synthesis in the ER, lysosomal enzymes are decorated with mannose-6-phosphate residues, which are recognized by mannose-6-phosphate receptors in the trans-Golgi network. They are packaged into clathrin-coated vesicles and are transported to late endosomes. Substances for digestion are acquired by the lysosomes via a series of processes including endocytosis, phagocytosis, and autophagy.
